Organism: Archaeoglobus veneficus SNP6. Proteins placed by automatic annotation (unreviewed entries).

Sub-pathway: L-serine from 3-phospho-D-glycerate
Step 1 of 3: phosphoglycerate dehydrogenase (EC 1.1.1.95). Genes: Arcve_1526 (F2KPC4)
  (2R)-3-phosphoglycerate + NAD(+) = 3-phosphooxypyruvate + NADH + H(+) [RHEA:12641]

Not placed at a step:
Other members. Genes: Arcve_1074 (F2KT54)

Pathway: L-serine biosynthesis (amino-acid biosynthesis) in Archaeoglobus veneficus SNP6.
